Organism: Sterrhoptilus dennistouni. Proteins placed by automatic annotation (unreviewed entries).

Sub-pathway: pyruvate from L-alanine
Step 1 of 1: alanine transaminase (EC 2.6.1.2). Genes: Gpt2 (STEDEN_R06916, A0A7K9SB30)
  L-alanine + 2-oxoglutarate = pyruvate + L-glutamate [RHEA:19453]

Pathway: L-alanine degradation via transaminase pathway (amino-acid degradation) in Sterrhoptilus dennistouni.
